Regulon: Prupe.4G051200 targets
Species: Prunus persica
Database: PlantRegMap
Method: promoter motif matches that lie in conserved elements or pass the FunTFBS conservation filter

Targets with a functional binding site (FunTFBS) (34):
Prupe.6G362000, Prupe.3G144700, Prupe.1G320500, Prupe.1G560100, Prupe.5G112400, Prupe.8G082400, Prupe.1G388200, Prupe.3G026600, Prupe.3G040600, Prupe.5G215000, Prupe.3G114400, Prupe.6G131000, Prupe.3G037300, Prupe.8G007900, Prupe.1G417900, Prupe.6G213200, Prupe.3G198800, Prupe.3G030200, Prupe.1G144200, Prupe.1G240100, Prupe.4G278600, Prupe.1G316800, Prupe.5G048500, Prupe.7G069700, Prupe.3G306300,
Prupe.4G107400, Prupe.1G334400, Prupe.6G240000, Prupe.1G504600, Prupe.6G257100, Prupe.1G582400, Prupe.1G425800, Prupe.8G247200, Prupe.2G096000

Targets with a motif in a conserved element (166):
Prupe.3G014400, Prupe.8G268800, Prupe.2G218900, Prupe.2G217900, Prupe.8G199000, Prupe.3G048000, Prupe.3G087300, Prupe.7G191500, Prupe.6G227600, Prupe.5G026500, Prupe.7G195800, Prupe.8G250500, Prupe.2G319100, Prupe.3G149200, Prupe.6G049800, Prupe.2G003200, Prupe.5G185700, Prupe.4G197600, Prupe.2G242900, Prupe.1G481500, Prupe.7G257400, Prupe.4G053400, Prupe.1G378600, Prupe.6G245200, Prupe.7G007500,
Prupe.4G051200, Prupe.8G018000, Prupe.1G381800, Prupe.7G039400, Prupe.5G233800, Prupe.3G235900, Prupe.2G326300, Prupe.1G528400, Prupe.5G004100, Prupe.1G377500, Prupe.4G220500, Prupe.1G479100, Prupe.7G135000, Prupe.6G182400, Prupe.2G311800, Prupe.1G366500, Prupe.3G087200, Prupe.8G216500, Prupe.6G236800, Prupe.4G051800, Prupe.1G244800, Prupe.4G261800, Prupe.5G009100, Prupe.4G202200, Prupe.8G178300,
Prupe.8G202100, Prupe.5G202100, Prupe.5G007600, Prupe.1G009500, Prupe.6G220900, Prupe.3G122300, Prupe.1G058300, Prupe.4G137900, Prupe.1G426600, Prupe.2G038600, Prupe.7G083300, Prupe.2G252500, Prupe.2G073100, Prupe.2G216800, Prupe.2G258400, Prupe.2G235500, Prupe.7G223300, Prupe.1G529600, Prupe.5G175700, Prupe.6G285800, Prupe.3G195900, Prupe.1G117900, Prupe.3G255600, Prupe.1G478200, Prupe.5G143700,
Prupe.6G339800, Prupe.2G218400, Prupe.6G337600, Prupe.6G257600, Prupe.4G211600, Prupe.3G313500, Prupe.2G057300, Prupe.8G198900, Prupe.4G023000, Prupe.4G043700, Prupe.6G192800, Prupe.7G166500, Prupe.4G271000, Prupe.6G148600, Prupe.8G083600, Prupe.3G274600, Prupe.8G270700, Prupe.7G252100, Prupe.1G542600, Prupe.4G029600, Prupe.7G246800, Prupe.2G280700, Prupe.1G479200, Prupe.6G249100, Prupe.7G111000,
Prupe.8G043500, Prupe.8G224600, Prupe.8G183300, Prupe.1G529700, Prupe.7G068100, Prupe.6G050500, Prupe.6G322000, Prupe.5G198000, Prupe.8G170400, Prupe.2G214000, Prupe.3G187000, Prupe.8G119100, Prupe.1G444200, Prupe.5G208900, Prupe.7G007900, Prupe.1G366600, Prupe.4G285400, Prupe.5G046300, Prupe.1G522800, Prupe.1G530300, Prupe.1G546000, Prupe.1G303100, Prupe.1G573900, Prupe.1G424500, Prupe.1G062300,
Prupe.6G235200, Prupe.6G245100, Prupe.3G281400, Prupe.7G121700, Prupe.5G151700, Prupe.1G395300, Prupe.1G085700, Prupe.2G136600, Prupe.2G318300, Prupe.1G082800, Prupe.2G057400, Prupe.8G026900, Prupe.5G220600, Prupe.6G337800, Prupe.5G151800, Prupe.3G002700, Prupe.3G232000, Prupe.7G133200, Prupe.2G119000, Prupe.5G022400, Prupe.6G092500, Prupe.7G097300, Prupe.5G110200, Prupe.5G184300, Prupe.4G068500,
Prupe.6G278400, Prupe.1G478100, Prupe.4G182900, Prupe.3G228500, Prupe.1G078100, Prupe.3G278200, Prupe.6G097500, Prupe.1G368300, Prupe.7G145400, Prupe.1G110200, Prupe.7G006000, Prupe.5G180200, Prupe.7G039300, Prupe.5G243300, Prupe.7G109100, Prupe.6G325400
